# Redox homeostasis > thiol-based redox regulation > peroxiredoxin activities

Organism: Anthoceros agrestis
Source: MapMan bin assignment (PLAZA 5.0)

Redox homeostasis > thiol-based redox regulation > peroxiredoxin activities > typical 2-Cys peroxiredoxin (2-CysPrx) (2):
AagrBONN_evm.TU.Sc2ySwM_368.1690, AagrBONN_evm.TU.Sc2ySwM_117.3919

Redox homeostasis > thiol-based redox regulation > peroxiredoxin activities > 1-Cys peroxiredoxin (1-CysPrx) (4):
- AagrBONN_evm.TU.Sc2ySwM_344.4472
- AagrBONN_evm.TU.Sc2ySwM_228.1273
- AagrBONN_evm.TU.Sc2ySwM_228.1443
- AagrBONN_evm.TU.Sc2ySwM_117.1081

Redox homeostasis > thiol-based redox regulation > peroxiredoxin activities > type-2 peroxiredoxin (PrxII) (3):
AagrBONN_evm.TU.Sc2ySwM_228.3611, AagrBONN_evm.TU.Sc2ySwM_368.1613, AagrBONN_evm.TU.Sc2ySwM_368.629

Identifier: 10.4.2
Parent bin: Redox homeostasis > thiol-based redox regulation
Child terms with annotated genes: Redox homeostasis > thiol-based redox regulation > peroxiredoxin activities > typical 2-Cys peroxiredoxin (2-CysPrx) (2); Redox homeostasis > thiol-based redox regulation > peroxiredoxin activities > 1-Cys peroxiredoxin (1-CysPrx) (4); Redox homeostasis > thiol-based redox regulation > peroxiredoxin activities > type-2 peroxiredoxin (PrxII) (3)
